# Chromatin organisation > post-translational histone modification > histone acetylation > NuA4 histone acetyltransferase complex > Piccolo module

Organism: Triticum turgidum
Source: MapMan bin assignment (PLAZA 5.0)

Chromatin organisation > post-translational histone modification > histone acetylation > NuA4 histone acetyltransferase complex > Piccolo module > component EPL1 (2):
TRITD5Av1G128990, TRITD5Bv1G108130

Chromatin organisation > post-translational histone modification > histone acetylation > NuA4 histone acetyltransferase complex > Piccolo module > component EAF6 (1):
TRITD6Av1G172240

Chromatin organisation > post-translational histone modification > histone acetylation > NuA4 histone acetyltransferase complex > Piccolo module > acetyltransferase component HAM (2):
TRITD2Av1G048350, TRITD2Bv1G061330

Chromatin organisation > post-translational histone modification > histone acetylation > NuA4 histone acetyltransferase complex > Piccolo module > methylation reader component ING1 (4):
TRITD4Av1G228430 TRITD4Bv1G177610 TRITD5Av1G203500 TRITD5Bv1G199130

Identifier: 12.3.1.1.1
Parent bin: Chromatin organisation > post-translational histone modification > histone acetylation > NuA4 histone acetyltransferase complex
Child terms with annotated genes: Chromatin organisation > post-translational histone modification > histone acetylation > NuA4 histone acetyltransferase complex > Piccolo module > component EPL1 (2); Chromatin organisation > post-translational histone modification > histone acetylation > NuA4 histone acetyltransferase complex > Piccolo module > component EAF6 (1); Chromatin organisation > post-translational histone modification > histone acetylation > NuA4 histone acetyltransferase complex > Piccolo module > acetyltransferase component HAM (2); Chromatin organisation > post-translational histone modification > histone acetylation > NuA4 histone acetyltransferase complex > Piccolo module > methylation reader component ING1 (4)
